UMP biosynthesis via salvage pathway in Duganella vulcania

Class: Pyrimidine metabolism. Proteins placed by automatic annotation (unreviewed entries).

Sub-pathway: UMP from uracil
Step 1 of 1: uracil phosphoribosyltransferase (EC 2.4.2.9). Genes: upp (GTP81_04555, A0A845HEI7)
  UMP + diphosphate = 5-phospho-alpha-D-ribose 1-diphosphate + uracil [RHEA:13017]

Sub-pathway: UMP from uridine
Step 1 of 1: uridine/cytidine kinase (EC 2.7.1.48). Genes: udk (GTP81_19075, A0A845HPR1)
  cytidine + ATP = CMP + ADP + H(+) [RHEA:24674]
  uridine + ATP = UMP + ADP + H(+) [RHEA:16825]
